A KEGG organism pathway
Organism: Siansivirga zeaxanthinifaciens (Prokaryotes > Bacteria > Bacteroidota > Siansivirga)
The steps and any description are KEGG's general ones. This genome's genes are matched to them by orthology.
Only part of this genome's gene assignments is listed here.

## Reactions
L-Methionine => S-Adenosyl-L-methionine. Orthophosphate + Diphosphate + S-Adenosyl-L-methionine <=> ATP + L-Methionine + H2O (R00177, EC 2.5.1.6). Catalysed by S-adenosylmethionine synthetase: AW14_05955.
cis-beta-D-Glucosyl-2-hydroxycinnamate => cis-2-Hydroxycinnamate. cis-beta-D-Glucosyl-2-hydroxycinnamate + H2O <=> cis-2-Hydroxycinnamate + D-Glucose (R04998, EC 3.2.1.21). Catalysed by beta-glucosidase: AW14_05775, AW14_08910, AW14_13300, AW14_13345, AW14_13705.

The pathway described above: Biosynthesis of various plant secondary metabolites - Siansivirga zeaxanthinifaciens
KEGG pathway sze00999
Class: Metabolism > Biosynthesis of other secondary metabolites
